One subsystem of AGORA2 Bosea thiooxidans DSM 9653, a genome-scale metabolic model of Bosea thiooxidans DSM 9653, version 2.01: 8 reactions and 9 genes.

reaction | equation | compartment | EC | gene rule | PMID
2-Inosose dehydratase | 2-Inosose -> D-2,3-Diketo 4-deoxy-epi-inositol + H2O | cytosol | 4.2.1.44 | B5Y19_RS17950 | -
D-2,3-Diketo 4-deoxy-epi-inositol dehydratase | D-2,3-Diketo 4-deoxy-epi-inositol + H2O -> 2-deoxy-5-keto-D-gluconic acid + H+ | cytosol | 3.7.1 | B5Y19_RS17945 | -
5-deoxy-glucuronate isomerase (EC 5.3.1.-) | 5-Deoxy glucuronic acid <-> 2-deoxy-5-keto-D-gluconic acid | cytosol | 5.3.1.30 | B5Y19_RS17955 | -
2-Deoxy-5-Keto-D-gluconate kinase | ATP + 2-deoxy-5-keto-D-gluconic acid -> ADP + 6-phosphonato-5-dehydro-2-deoxy-D-gluconate(3-) + H+ | cytosol | 2.7.1.92 | B5Y19_RS17940 and B5Y19_RS17955 | -
D-2,3-Dikety 4-deoxy-epi-inisitol dehydratase | D-2,3-Diketo 4-deoxy-epi-inositol + H2O -> 5-Deoxy glucuronic acid + H+ | cytosol | 3.7.1.22 | B5Y19_RS17945 | -
Myo-Inositol 1-Phosphatase | H2O + 1D-myo-inositol 1-phosphate(2-) -> myo-inositol + phosphate | cytosol | 3.1.3.25 | B5Y19_RS04455 or B5Y19_RS17755 or B5Y19_RS10600 or B5Y19_RS22075 or B5Y19_RS08715 | -
Myo-Inositol 3-Phosphatase | H2O + 1D-myo-inositol 3-phosphate(2-) -> myo-inositol + phosphate | cytosol | 3.1.3.25 | B5Y19_RS04455 or B5Y19_RS08715 or B5Y19_RS22075 or B5Y19_RS10600 or B5Y19_RS17755 | -
Myo-Inositol 4-Phosphatase | H2O + 1D-myo-inositol 4-phosphate(2-) -> myo-inositol + phosphate | cytosol | 3.1.3.25 | B5Y19_RS08715 or B5Y19_RS10600 or B5Y19_RS22075 or B5Y19_RS17755 or B5Y19_RS04455 | -

Subsystem: Inositol phosphate metabolism